A KEGG organism pathway
Organism: Adhaeribacter radiodurans (Prokaryotes > Bacteria > Bacteroidota > Adhaeribacter)
The steps and any description are KEGG's general ones. This genome's genes are matched to them by orthology.

## Reaction sequence 1 (genes listed for only part of it)
(1) L-Leucine <=> 4-Methyl-2-oxopentanoate. L-Leucine + 2-Oxoglutarate <=> 4-Methyl-2-oxopentanoate + L-Glutamate (R01090, EC 2.6.1.42). Catalysed by branched-chain amino acid aminotransferase: HUW48_01110, HUW48_11530, HUW48_19580.
(2) 4-Methyl-2-oxopentanoate + Enzyme N6-(lipoyl)lysine => [Dihydrolipoyllysine-residue (2-methylpropanoyl)transferase] S-(3-methylbutanoyl)dihydrolipoyllysine. 4-Methyl-2-oxopentanoate + Thiamin diphosphate <=> 3-Methyl-1-hydroxybutyl-ThPP + CO2 (R07601, EC 1.2.4.4). Catalysed by 2-oxoisovalerate dehydrogenase E1 component: HUW48_12005, HUW48_20175. Then: 3-Methyl-1-hydroxybutyl-ThPP + Enzyme N6-(lipoyl)lysine <=> [Dihydrolipoyllysine-residue (2-methylpropanoyl)transferase] S-(3-methylbutanoyl)dihydrolipoyllysine + Thiamin diphosphate (R07602, EC 1.2.4.4). Catalysed by 2-oxoisovalerate dehydrogenase E1 component: HUW48_12005, HUW48_20175.
(3) [Dihydrolipoyllysine-residue (2-methylpropanoyl)transferase] S-(3-methylbutanoyl)dihydrolipoyllysine => 3-Methylbutanoyl-CoA + Enzyme N6-(dihydrolipoyl)lysine. Reaction R04097. No gene is listed for this step.
(4) Enzyme N6-(dihydrolipoyl)lysine => Enzyme N6-(lipoyl)lysine. Enzyme N6-(dihydrolipoyl)lysine + NAD+ <=> Enzyme N6-(lipoyl)lysine + NADH + H+ (R07618, EC 1.8.1.4). Catalysed by dihydrolipoyl dehydrogenase: lpdA (HUW48_18965), lpdA (HUW48_22900).
(5) From the product of step 3: 3-Methylbutanoyl-CoA => 3-Methylcrotonyl-CoA. Reaction R04095. No gene is listed for this step.
(6) 3-Methylcrotonyl-CoA => 3-Methylglutaconyl-CoA. ATP + 3-Methylcrotonyl-CoA + HCO3- <=> ADP + Orthophosphate + 3-Methylglutaconyl-CoA (R04138, EC 6.4.1.4). Catalysed by 3-methylcrotonyl-CoA carboxylase beta subunit: HUW48_01660.
(7) 3-Methylglutaconyl-CoA <=> (S)-3-Hydroxy-3-methylglutaryl-CoA. (S)-3-Hydroxy-3-methylglutaryl-CoA <=> 3-Methylglutaconyl-CoA + H2O (R02085, EC 4.2.1.18). Catalysed by methylglutaconyl-CoA hydratase: HUW48_15865.
(8) (S)-3-Hydroxy-3-methylglutaryl-CoA => Acetoacetate. (S)-3-Hydroxy-3-methylglutaryl-CoA <=> Acetyl-CoA + Acetoacetate (R01360, EC 4.1.3.4). Catalysed by hydroxymethylglutaryl-CoA lyase: HUW48_16040.

## Reaction sequence 2
(1) Propanoyl-CoA => (S)-Methylmalonyl-CoA. ATP + Propanoyl-CoA + HCO3- <=> ADP + Orthophosphate + (S)-Methylmalonyl-CoA (R01859, EC 6.4.1.3). Catalysed by propionyl-CoA carboxylase beta subunit: HUW48_15025.
(2) (S)-Methylmalonyl-CoA <=> (R)-Methylmalonyl-CoA. (R)-Methylmalonyl-CoA <=> (S)-Methylmalonyl-CoA (R02765, EC 5.1.99.1). Catalysed by methylmalonyl-CoA/ethylmalonyl-CoA epimerase: mce (HUW48_07590).
(3) (R)-Methylmalonyl-CoA <=> Succinyl-CoA (R00833, EC 5.4.99.2). Catalysed by methylmalonyl-CoA mutase: HUW48_12905, scpA (HUW48_12910).

## Further reactions
3-Methyl-2-oxobutanoic acid + Thiamin diphosphate => 2-Methyl-1-hydroxypropyl-ThPP. 3-Methyl-2-oxobutanoic acid + Thiamin diphosphate <=> 2-Methyl-1-hydroxypropyl-ThPP + CO2 (R07599, EC 1.2.4.4). Catalysed by 2-oxoisovalerate dehydrogenase E1 component: HUW48_12005, HUW48_20175.
2-Methyl-1-hydroxypropyl-ThPP + Enzyme N6-(lipoyl)lysine <=> [Dihydrolipoyllysine-residue (2-methylpropanoyl)transferase] S-(2-methylpropanoyl)dihydrolipoyllysine + Thiamin diphosphate (R07600, EC 1.2.4.4). Catalysed by 2-oxoisovalerate dehydrogenase E1 component: HUW48_12005, HUW48_20175.
(S)-3-Methyl-2-oxopentanoic acid + Thiamin diphosphate => 2-Methyl-1-hydroxybutyl-ThPP. (S)-3-Methyl-2-oxopentanoic acid + Thiamin diphosphate <=> 2-Methyl-1-hydroxybutyl-ThPP + CO2 (R07603, EC 1.2.4.4). Catalysed by 2-oxoisovalerate dehydrogenase E1 component: HUW48_12005, HUW48_20175.
Enzyme N6-(lipoyl)lysine + 2-Methyl-1-hydroxybutyl-ThPP => [Dihydrolipoyllysine-residue (2-methylpropanoyl)transferase] S-(2-methylbutanoyl)dihydrolipoyllysine + Thiamin diphosphate. 2-Methyl-1-hydroxybutyl-ThPP + Enzyme N6-(lipoyl)lysine <=> [Dihydrolipoyllysine-residue (2-methylpropanoyl)transferase] S-(2-methylbutanoyl)dihydrolipoyllysine + Thiamin diphosphate (R07604, EC 1.2.4.4). Catalysed by 2-oxoisovalerate dehydrogenase E1 component: HUW48_12005, HUW48_20175.
(S)-2-Methylbutanoyl-CoA => 2-Methylbut-2-enoyl-CoA. (S)-2-Methylbutanoyl-CoA + Acceptor <=> 2-Methylbut-2-enoyl-CoA + Reduced acceptor (R03172, EC 1.3.8.1). Catalysed by butyryl-CoA dehydrogenase: HUW48_26285.
2-Methylbut-2-enoyl-CoA => (2S,3S)-3-Hydroxy-2-methylbutanoyl-CoA. (2S,3S)-3-Hydroxy-2-methylbutanoyl-CoA <=> 2-Methylbut-2-enoyl-CoA + H2O (R04204, EC 4.2.1.17). Catalysed by enoyl-CoA hydratase: HUW48_07770.
2-Methylacetoacetyl-CoA => Propanoyl-CoA + Acetyl-CoA. Propanoyl-CoA + Acetyl-CoA <=> CoA + 2-Methylacetoacetyl-CoA (R00927, EC 2.3.1.16). Catalysed by acetyl-CoA acyltransferase: HUW48_02785.
Acetyl-CoA <=> Acetoacetyl-CoA. 2 Acetyl-CoA <=> CoA + Acetoacetyl-CoA (R00238, EC 2.3.1.16, 2.3.1.9). Catalysed by acetyl-CoA C-acetyltransferase: HUW48_08625; acetyl-CoA acyltransferase: HUW48_02785.
2-Methylpropanoyl-CoA => 2-Methylprop-2-enoyl-CoA. 2-Methylpropanoyl-CoA + Acceptor <=> 2-Methylprop-2-enoyl-CoA + Reduced acceptor (R02661, EC 1.3.8.1). Catalysed by butyryl-CoA dehydrogenase: HUW48_26285.
2-Methylprop-2-enoyl-CoA => (S)-3-Hydroxyisobutyryl-CoA. 2-Methylprop-2-enoyl-CoA + H2O <=> (S)-3-Hydroxyisobutyryl-CoA (R04224, EC 4.2.1.17). Catalysed by enoyl-CoA hydratase: HUW48_07770.
(S)-3-Hydroxyisobutyrate <=> (S)-Methylmalonate semialdehyde. (S)-3-Hydroxyisobutyrate + NAD+ <=> (S)-Methylmalonate semialdehyde + NADH + H+ (R05066, EC 1.1.1.31). Catalysed by 3-hydroxyisobutyrate dehydrogenase: HUW48_00890.
3-Methylcrotonyl-CoA <=> 3-Hydroxyisovaleryl-CoA. 3-Hydroxyisovaleryl-CoA <=> 3-Methylcrotonyl-CoA + H2O (R04137, EC 4.2.1.17). Catalysed by enoyl-CoA hydratase: HUW48_07770.
Acetoacetate <=> Acetoacetyl-CoA. Succinyl-CoA + Acetoacetate <=> Succinate + Acetoacetyl-CoA (R00410, EC 2.8.3.5). Catalysed by 3-oxoacid CoA-transferase subunit A: HUW48_03355, HUW48_13230; 3-oxoacid CoA-transferase subunit B: HUW48_03360, HUW48_13240.
L-Valine <=> 3-Methyl-2-oxobutanoic acid. L-Valine + 2-Oxoglutarate <=> 3-Methyl-2-oxobutanoic acid + L-Glutamate (R01214, EC 2.6.1.42). Catalysed by branched-chain amino acid aminotransferase: HUW48_01110, HUW48_11530, HUW48_19580.
L-Isoleucine <=> (S)-3-Methyl-2-oxopentanoic acid. L-Isoleucine + 2-Oxoglutarate <=> (S)-3-Methyl-2-oxopentanoic acid + L-Glutamate (R02199, EC 2.6.1.42). Catalysed by branched-chain amino acid aminotransferase: HUW48_01110, HUW48_11530, HUW48_19580.

Name of this pathway: Valine, leucine and isoleucine degradation - Adhaeribacter radiodurans
KEGG pathway add00280
Class: Metabolism > Amino acid metabolism
